Galactose metabolism in Sphaerisporangium krabiense

Class: Carbohydrate metabolism. Proteins placed by automatic annotation (unreviewed entries).

Member: galactokinase (EC 2.7.1.6). Genes: galK (BJ981_004650, A0A7W8Z7N5)
  alpha-D-galactose + ATP = alpha-D-galactose 1-phosphate + ADP + H(+) [RHEA:13553]
Member: UDP-glucose--hexose-1-phosphate uridylyltransferase (EC 2.7.7.12). Genes: BJ981_004253 (A0A7W9DRW3)
  alpha-D-galactose 1-phosphate + UDP-alpha-D-glucose = alpha-D-glucose 1-phosphate + UDP-alpha-D-galactose [RHEA:13989]
Member: UDP-glucose 4-epimerase (EC 5.1.3.2). Genes: BJ981_000503 (A0A7W9DNA8)
  UDP-alpha-D-glucose = UDP-alpha-D-galactose [RHEA:22168]
